Triacylglycerol biosynthesis in Marinobacter salinexigens

Class: Glycerolipid metabolism. Proteins placed by automatic annotation (unreviewed entries).

Member: diacylglycerol O-acyltransferase (EC 2.3.1.20). Genes: FWJ25_16115 (A0A5B0VAA9), FWJ25_08515 (A0A5B0VJ26), FWJ25_00910 (A0A5B0VLW3), FWJ25_01180 (A0A5B0VMG2), FWJ25_02310 (A0A5B0VP68)
  an acyl-CoA + a 1,2-diacyl-sn-glycerol = a triacyl-sn-glycerol + CoA [RHEA:10868]
